Organism: Nitratireductor pacificus pht-3B. Proteins placed by automatic annotation (unreviewed entries).

Member: 5-amino-6-(D-ribitylamino)uracil--L-tyrosine 4-hydroxyphenyl transferase (EC 2.5.1.147); 7,8-didemethyl-8-hydroxy-5-deazariboflavin synthase (EC 4.3.1.32). Genes: fbiC (NA2_00905, K2N9S5)
  5-amino-6-(D-ribitylamino)uracil + L-tyrosine + S-adenosyl-L-methionine = 5-amino-5-(4-hydroxybenzyl)-6-(D-ribitylimino)-5,6-dihydrouracil + 2-iminoacetate + 5'-deoxyadenosine + L-methionine + H(+) [RHEA:55200]
  5-amino-5-(4-hydroxybenzyl)-6-(D-ribitylimino)-5,6-dihydrouracil + S-adenosyl-L-methionine = 7,8-didemethyl-8-hydroxy-5-deazariboflavin + 5'-deoxyadenosine + L-methionine + NH4(+) + H(+) [RHEA:55204]

Pathway: coenzyme F0 biosynthesis (cofactor biosynthesis) in Nitratireductor pacificus pht-3B.
